# Amino sugar and nucleotide sugar metabolism - Limosilactobacillus mucosae
KEGG pathway lmu00520
Organism: Limosilactobacillus mucosae (Prokaryotes > Bacteria > Bacilli > Limosilactobacillus)
Projected from a reference pathway through KEGG orthologs, so not all of it need apply to this organism.
Class: Metabolism > Glycan biosynthesis and metabolism

UDP-MurNAc biosynthesis, Fru-6P => UDP-MurNAc (module M00995, complete in this genome):
1. D-Fructose 6-phosphate => D-Glucosamine 6-phosphate. L-Glutamine + D-Fructose 6-phosphate <=> L-Glutamate + D-Glucosamine 6-phosphate (R00768, EC 2.6.1.16). Catalysed by glutamine---fructose-6-phosphate transaminase (isomerizing): LBLM1_09005.
2. D-Glucosamine 6-phosphate <=> alpha-D-Glucosamine 1-phosphate. alpha-D-Glucosamine 1-phosphate <=> D-Glucosamine 6-phosphate (R02060, EC 5.4.2.10). Catalysed by phosphoglucosamine mutase: LBLM1_09010.
3. alpha-D-Glucosamine 1-phosphate => N-Acetyl-alpha-D-glucosamine 1-phosphate. Acetyl-CoA + alpha-D-Glucosamine 1-phosphate <=> CoA + N-Acetyl-alpha-D-glucosamine 1-phosphate (R05332, EC 2.3.1.157). Catalysed by bifunctional UDP-N-acetylglucosamine pyrophosphorylase / glucosamine-1-phosphate N-acetyltransferase: LBLM1_10005.
4. N-Acetyl-alpha-D-glucosamine 1-phosphate => UDP-N-acetyl-alpha-D-glucosamine. UTP + N-Acetyl-alpha-D-glucosamine 1-phosphate <=> Diphosphate + UDP-N-acetyl-alpha-D-glucosamine (R00416, EC 2.7.7.23). Catalysed by bifunctional UDP-N-acetylglucosamine pyrophosphorylase / glucosamine-1-phosphate N-acetyltransferase: LBLM1_10005.
5. UDP-N-acetyl-alpha-D-glucosamine => UDP-N-acetyl-3-(1-carboxyvinyl)-D-glucosamine. Phosphoenolpyruvate + UDP-N-acetyl-alpha-D-glucosamine <=> UDP-N-acetyl-3-(1-carboxyvinyl)-D-glucosamine + Orthophosphate (R00660, EC 2.5.1.7). Catalysed by UDP-N-acetylglucosamine 1-carboxyvinyltransferase: LBLM1_09950.
6. UDP-N-acetyl-3-(1-carboxyvinyl)-D-glucosamine => UDP-N-acetylmuramate. UDP-N-acetylmuramate + NAD+ <=> UDP-N-acetyl-3-(1-carboxyvinyl)-D-glucosamine + NADH + H+ (R03191, EC 1.3.1.98). Catalysed by UDP-N-acetylmuramate dehydrogenase: murB (LBLM1_09030). Alternatively: UDP-N-acetylmuramate + NADP+ <=> UDP-N-acetyl-3-(1-carboxyvinyl)-D-glucosamine + NADPH + H+ (R03192, EC 1.3.1.98). Catalysed by UDP-N-acetylmuramate dehydrogenase: murB.

UDP-Glc biosynthesis, Glc => UDP-Glc (module M00549, complete in this genome):
1. alpha-D-Glucose => alpha-D-Glucose 6-phosphate. ATP + alpha-D-Glucose <=> ADP + alpha-D-Glucose 6-phosphate (R01786, EC 2.7.1.2). Catalysed by glucokinase: LBLM1_03215.
2. alpha-D-Glucose 6-phosphate <=> D-Glucose 1-phosphate. D-Glucose 1-phosphate <=> alpha-D-Glucose 6-phosphate (R00959, EC 5.4.2.2). Catalysed by phosphoglucomutase: LBLM1_09200.
3. D-Glucose 1-phosphate <=> UDP-glucose. UTP + D-Glucose 1-phosphate <=> Diphosphate + UDP-glucose (R00289, EC 2.7.7.9). Catalysed by UTP--glucose-1-phosphate uridylyltransferase: LBLM1_09220.

UDP-Gal biosynthesis, Gal => UDP-Gal (module M00554, complete in this genome):
1. alpha-D-Galactose => alpha-D-Galactose 1-phosphate. ATP + alpha-D-Galactose <=> ADP + alpha-D-Galactose 1-phosphate (R01092, EC 2.7.1.6). Catalysed by galactokinase: LBLM1_00245.
2. alpha-D-Galactose 1-phosphate <=> UDP-alpha-D-galactose. UDP-glucose + alpha-D-Galactose 1-phosphate <=> D-Glucose 1-phosphate + UDP-alpha-D-galactose (R00955, EC 2.7.7.12). Catalysed by UDPglucose--hexose-1-phosphate uridylyltransferase: LBLM1_00250.

UDP-Galf biosynthesis, UDP-Glc => UDP-Galf (module M01004, complete in this genome):
1. UDP-glucose <=> UDP-alpha-D-galactose (R00291, EC 5.1.3.2). Catalysed by UDP-glucose 4-epimerase: LBLM1_09435.
2. UDP-alpha-D-galactose <=> UDP-alpha-D-galactofuranose (R00505, EC 5.4.99.9). Catalysed by UDP-galactopyranose mutase: LBLM1_02135, LBLM1_10385.

Further reactions:
- UDP-N-acetyl-alpha-D-glucosamine <=> UDP-N-acetyl-D-mannosamine (R00420, EC 5.1.3.14). Catalysed by UDP-N-acetylglucosamine 2-epimerase (non-hydrolysing): LBLM1_06305, LBLM1_07405.
- alpha-D-Glucose 6-phosphate <=> beta-D-Fructose 6-phosphate (R02740, EC 5.3.1.9). Catalysed by glucose-6-phosphate isomerase: pgi (LBLM1_08770).
- alpha-D-Glucose 6-phosphate <=> D-Fructose 6-phosphate (R13199, EC 5.3.1.9). Catalysed by glucose-6-phosphate isomerase: pgi.
- D-Glucose 1-phosphate <=> ADP-glucose. ATP + D-Glucose 1-phosphate <=> Diphosphate + ADP-glucose (R00948, EC 2.7.7.27). Catalysed by glucose-1-phosphate adenylyltransferase: glgC (LBLM1_04400), LBLM1_04405.
- D-Glucose 1-phosphate => dTDP-glucose. dTTP + D-Glucose 1-phosphate <=> Diphosphate + dTDP-glucose (R02328, EC 2.7.7.24). Catalysed by glucose-1-phosphate thymidylyltransferase: LBLM1_02080.
- 1,4-beta-D-Xylan => D-Xylose. D-Xylose + 1,4-beta-D-Xylan <=> 1,4-beta-D-Xylan + H2O (R01433, EC 3.2.1.37). Catalysed by xylan 1,4-beta-xylosidase: LBLM1_08845.
- UDP-L-arabinose <=> UDP-L-arabinofuranose (R09009, EC 5.4.99.9). Catalysed by UDP-galactopyranose mutase: LBLM1_02135, LBLM1_10385.
- Arabinan => L-Arabinose. Arabinan + H2O <=> Arabinan + L-Arabinose (R01762, EC 3.2.1.55). Catalysed by alpha-L-arabinofuranosidase: LBLM1_08855.
- D-Mannose => D-Mannose 6-phosphate. Protein N(pi)-phospho-L-histidine + D-Mannose <=> Protein histidine + D-Mannose 6-phosphate (R02630, EC 2.7.1.191). Catalysed by mannose PTS system EIIAB component: LBLM1_06140; mannose PTS system EIIC component: LBLM1_06135; mannose PTS system EIID component: LBLM1_06130.
- D-Fructose => D-Fructose 6-phosphate. ATP + D-Fructose <=> ADP + D-Fructose 6-phosphate (R00760, EC 2.7.1.4). Catalysed by fructokinase: LBLM1_04300, LBLM1_04970.

Modules complete in this genome:
- UDP-Glc biosynthesis, Glc => UDP-Glc (M00549)
- UDP-Gal biosynthesis, Gal => UDP-Gal (M00554)
- UDP-GlcNAc biosynthesis, prokaryotes, Fru-6P => UDP-GlcNAc (M00909)
- UDP-MurNAc biosynthesis, Fru-6P => UDP-MurNAc (M00995)
- UDP-Galf biosynthesis, UDP-Glc => UDP-Galf (M01004)
